A KEGG organism pathway
Organism: Actinotignum urinale (Prokaryotes > Bacteria > Actinomycetota > Actinotignum)
The steps and any description are KEGG's general ones. This genome's genes are matched to them by orthology.
Only part of this genome's gene assignments is listed here.

[Reactions]
  Thiamin monophosphate => Thiamin diphosphate. ATP + Thiamin monophosphate <=> ADP + Thiamin diphosphate (R00617, EC 2.7.4.16). Catalysed by thiamine-monophosphate kinase: thiL (CJ184_006055).
  Thiamin monophosphate => Thiamine. Thiamin monophosphate + H2O <=> Thiamine + Orthophosphate (R02135, EC 3.1.3.100). Catalysed by ribosome biogenesis GTPase / thiamine phosphate phosphatase: rsgA (CJ184_001830).
  Thiamin diphosphate => Thiamin monophosphate. Thiamin diphosphate + H2O <=> Thiamin monophosphate + Orthophosphate (R00615, EC 3.6.1.-). Catalysed by ribosome biogenesis GTPase / thiamine phosphate phosphatase: rsgA.
  Thiamin diphosphate => Thiamin triphosphate. Thiamin diphosphate + ADP <=> Thiamin triphosphate + AMP (R11319, EC 2.7.4.3). Catalysed by adenylate kinase: CJ184_004885.

The pathway described above: Thiamine metabolism - Actinotignum urinale
KEGG pathway auu00730
Class: Metabolism > Metabolism of cofactors and vitamins
